cAMP signaling pathway - Theropithecus gelada (gelada)
KEGG pathway tge04024
Organism: Theropithecus gelada (gelada) (Eukaryotes > Animals > Mammals > Primates)
Derived from the reference map by orthology, which does not show that the pathway is active here.
Class: Environmental Information Processing > Signal transduction

cAMP is one of the most common and universal second messengers, and its formation is promoted by adenylyl cyclase (AC) activation after ligation of G protein-coupled receptors (GPCRs) by ligands including hormones, neurotransmitters, and other signaling molecules. cAMP regulates pivotal physiologic processes including metabolism, secretion, calcium homeostasis, muscle contraction, cell fate, and gene transcription. cAMP acts directly on three main targets: protein kinase A (PKA), the exchange protein activated by cAMP (Epac), and cyclic nucleotide-gated ion channels (CNGCs). PKA modulates, via phosphorylation, a number of cellular substrates, including transcription factors, ion channels, transporters, exchangers, intracellular Ca2+ -handling proteins, and the contractile machinery. Epac proteins function as guanine nucleotide exchange factors (GEFs) for both Rap1 and Rap2. Various effector proteins, including adaptor proteins implicated in modulation of the actin cytoskeleton, regulators of G proteins of the Rho family, and phospholipases, relay signaling downstream from Rap.

Interactions and regulation (reference wiring, genes placed by orthology)
* Prostaglandin I2 activates ADRB1 group (ADRB1, ADRB2, DRD1, DRD5, ADORA2A, HTR4, HTR6, PTGER2, ADCYAP1R1, CRHR1, CRHR2, LHCGR, TSHR, MC2R, GLP1R, GPR119, FSHR, GIPR, NPR1).
* ADRB1 group activates GNAS/112632630 [GNAS].
* GNAS/112632630 [GNAS] activates ADCY1 group (ADCY1, ADCY2, ADCY3, ADCY4, ADCY5, ADCY6, ADCY7, ADCY8, ADCY9).
* ADCY1 group activates 3',5'-Cyclic AMP.
* 3',5'-Cyclic AMP activates HCN4, CNGA1 group (CNGA1, CNGA2, CNGA3, CNGA4, CNGB1, CNGB3), RAPGEF3/RAPGEF4, PRKACG/PRKACA/PRKACB and POPDC1/POPDC2/POPDC3.
* RAPGEF3/RAPGEF4 activates RRAS/RRAS2, MAPK10/MAPK9/MAPK8 and RAP1A/RAP1B.
* RRAS/RRAS2 activates PLD2/PLD1 and PLCE1.
* PLCE1 activates Diacylglycerol and D-myo-Inositol 1,4,5-trisphosphate.
* PLD2/PLD1 activates Phosphatidate.
* RAP1A/RAP1B activates PLCE1, TIAM1, VAV2/VAV1/VAV3, ARAP3, AFDN, PIK3CA group (PIK3CA, PIK3CB, PIK3CD, PIK3R2, PIK3R3, PIK3R1), BRAF and RAF1.
* VAV2/VAV1/VAV3 activates RAC1/RAC2/RAC3.
* RAC1/RAC2/RAC3 activates PAK1.
* TIAM1 activates RAC1/RAC2/RAC3.
* ARAP3 inhibits RHOC/RHOA/112622050 [RHOA].
* BRAF activates MAP2K1/MAP2K2 by phosphorylation.
* MAP2K1/MAP2K2 activates MAPK3/MAPK1 by phosphorylation.
* MAPK3/MAPK1 activates CREB1 group (CREB1, CREB3L1, CREB3, CREB3L3, CREB3L2, CREB3L4, CREB5) by phosphorylation.
* CREB1 group induces expression of BDNF, FOS and JUN.
* RAF1 activates MAP2K1/MAP2K2 by phosphorylation.
* PIK3CA group indirectly activates AKT3/AKT2/AKT1.
* PRKACG/PRKACA/PRKACB activates SOX9 and ORAI1.
* PRKACG/PRKACA/PRKACB inhibits BAD, RHOC/RHOA/112622050 [RHOA], GLI3 and RAF1 by phosphorylation.
* PRKACG/PRKACA/PRKACB activates PPP1R1B, the complex of CREBBP/EP300 + CREB1 group, the complex of NFKB1/RELA + NFKBIA, PPARA, PLN, RYR2, GRIN1 group (GRIN1, GRIN2A, GRIN2B, GRIN2C, GRIN2D, GRIN3A, GRIN3B), GRIA1 group (GRIA1, GRIA2, GRIA3, GRIA4), CFTR, FXYD1, SLC9A1, ATP2B3 group (ATP2B3, ATP2B2, ATP2B4, ATP2B1), CACNA1C group (CACNA1C, CACNA1D, CACNA1F, CACNA1S), PDE3A group (PDE3A, PDE3B, PDE4A, PDE4C, PDE4D, PDE4B, PDE10A), LIPE and TNNI3 by phosphorylation.
* PPP1R1B inhibits PPP1CA group (PPP1CA, PPP1CC, PPP1CB, 112604670 [PPP1C]).
* PPP1CA group inhibits CREB1 group.
* GLI3 induces expression of GLI1, PTCH1 and HHIP.
* PPARA induces expression of ACOX1/ACOX3.
* SOX9 induces expression of AMH.
* RHOC/RHOA/112622050 [RHOA] activates ROCK1/ROCK2.
* ROCK1/ROCK2 inhibits PPP1R12A by phosphorylation.
* PPP1R12A inhibits MYL9 by dephosphorylation.
* FXYD1 binds ATP1A3 group (ATP1A3, ATP1A2, ATP1A4, ATP1A1, ATP1B1, ATP1B2, ATP1B4, ATP1B3, FXYD2).
* POPDC1/POPDC2/POPDC3 binds KCNK2.
* Oleoylethanolamide activates ADRB1 group.
* L-Adrenaline activates ADRB1 group and ADRB2 group (ADRB2, HTR1D, HTR1F, HTR1E, HTR1B, HTR1A, CHRM1, CHRM2, DRD2, GABBR2, GABBR1, ADORA1, EDNRA, NPY1R, SSTR1, SSTR2, SSTR5, HCAR1, FFAR2, SUCNR1, PTGER3, OXTR, GHSR, 112634497 [HCAR2_3]).
* ADRB2 group activates GNAI2/GNAI1/GNAI3.
* GNAI2/GNAI1/GNAI3 inhibits ADCY1 group.
* VIP activates ADRB1 group.
* GCG activates ADRB1 group.
* GPHA2/GPHB5 activates ADRB1 group.
* L-Noradrenaline activates ADRB1 group and ADRB2 group.
* CGA/TSHB activates ADRB1 group.
* GIP activates ADRB1 group.
* NPPA activates ADRB1 group.
* CRH activates ADRB1 group.
* CGA/FSHB activates ADRB1 group.
* ADCYAP1 activates ADRB1 group.
* POMC activates ADRB1 group.
* CGA/112613608 [LHB] activates ADRB1 group.
* Serotonin activates ADRB1 group and ADRB2 group.
* HCO3- activates ADCY10.
* ADCY10 activates 3',5'-Cyclic AMP.
* Calcium cation activates ADCY10.
* Dopamine activates ADRB1 group and ADRB2 group.
* 3-Hydroxyoctanoate activates ADRB2 group.
* 4-Aminobutanoate activates ADRB2 group.
* EDN1/EDN2/EDN3 activates ADRB2 group.
* (S)-Lactate activates ADRB2 group.
* SST activates ADRB2 group.
* Adenosine activates ADRB1 group and ADRB2 group.
* Acetylcholine activates ADRB2 group.
* (R)-3-Hydroxybutanoate activates ADRB2 group.
* Succinate activates ADRB2 group.
* Prostaglandin E2 activates ADRB1 group and ADRB2 group.
* NPY activates ADRB2 group.
* GHRL activates ADRB2 group.
* OXT activates ADRB2 group.
* Calcium cation activates CALML6 group (CALML6, CALM3, CALML4, CALM1, CALML3, CALML5, CALM2, 112631384 [CALM]).
* CALML6 group activates ADCY1 group.
* CAMK2B group (CAMK2B, CAMK2D, CAMK2A, CAMK2G, CAMK4) inhibits ADCY1 group.
* CAMK2B group inhibits PDE3A group by phosphorylation.
* NFKB1/RELA induces expression of AMH.

Genes
* ACOX1 (112609997): peroxisomal acyl-coenzyme A oxidase 1 isoform X1 [K00232; EC 1.3.3.6]
* ACOX3 (112624878): peroxisomal acyl-coenzyme A oxidase 3 [K00232; EC 1.3.3.6]
* PIK3CA (112618874): phosphatidylinositol 4,5-bisphosphate 3-kinase catalytic subunit alpha isoform [K00922; EC 2.7.1.153]
* PIK3CB (112619294): phosphatidylinositol 4,5-bisphosphate 3-kinase catalytic subunit beta isoform [K00922; EC 2.7.1.153]
* PIK3CD (112634042): phosphatidylinositol 4,5-bisphosphate 3-kinase catalytic subunit delta isoform [K00922; EC 2.7.1.153]
* PLD2 (112610028): phospholipase D2 isoform X1 [K01115; EC 3.1.4.4]
* PLD1 (112619557): phospholipase D1 [K01115; EC 3.1.4.4]
* FXYD2 (112605722): sodium/potassium-transporting ATPase subunit gamma (FXYD domain-containing ion transport regulator 2) [K01538]
* ATP1A3 (112612104): sodium/potassium-transporting ATPase subunit alpha-3 isoform X1 [K01539; EC 7.2.2.13]
* ATP1A2 (112619193): sodium/potassium-transporting ATPase subunit alpha-2 isoform X1 [K01539; EC 7.2.2.13]
* ATP1A4 (112619203): sodium/potassium-transporting ATPase subunit alpha-4 [K01539; EC 7.2.2.13]
* ATP1A1 (112623023): sodium/potassium-transporting ATPase subunit alpha-1 isoform X1 [K01539; EC 7.2.2.13]
* ATP1B1 (112610087): sodium/potassium-transporting ATPase subunit beta-1 isoform X1 [K01540]
* ATP1B2 (112610200): sodium/potassium-transporting ATPase subunit beta-2 isoform X1 [K01540]
* ATP1B4 (112615984): protein ATP1B4 isoform X1 [K01540]
* ATP1B3 (112619552): sodium/potassium-transporting ATPase subunit beta-3 [K01540]
* BAD (112606473): bcl2-associated agonist of cell death isoform X1 [K02158]
* CALML6 (112609174): calmodulin-like protein 6 isoform X1 [K02183]
* CALM3 (112612423): calmodulin-3 isoform X1 [K02183]
* CALML4 (112627411): LOW QUALITY PROTEIN: calmodulin-like protein 4 [K02183]
* CALM1 (112628492): calmodulin-1 isoform X1 [K02183]
* 112631384: calmodulin [K02183]
* CALML3 (112631589): calmodulin-like protein 3 [K02183]
* CALML5 (112631867): calmodulin-like protein 5 [K02183]
* CALM2 (112636897): calmodulin-2 isoform X1 [K02183]
* NFKB1 (112624752): nuclear factor NF-kappa-B p105 subunit isoform X1 [K02580]
* PIK3R2 (112612001): phosphatidylinositol 3-kinase regulatory subunit beta isoform X1 [K02649]
* PIK3R3 (112614522): phosphatidylinositol 3-kinase regulatory subunit gamma isoform X1 [K02649]
* PIK3R1 (112625914): phosphatidylinositol 3-kinase regulatory subunit alpha isoform X1 [K02649]
* F2R (112626605): proteinase-activated receptor 1 isoform X1 [K03914]
* CHRM1 (112605737): muscarinic acetylcholine receptor M1 [K04129]
* CHRM2 (112620879): muscarinic acetylcholine receptor M2 [K04130]
* ADRB1 (112631736): beta-1 adrenergic receptor [K04141]
* ADRB2 (112626221): beta-2 adrenergic receptor [K04142]
* DRD1 (112626503): D(1A) dopamine receptor [K04144]
* DRD2 (112606471): D(2) dopamine receptor isoform X1 [K04145]
* HTR1D (112609042): 5-hydroxytryptamine receptor 1 [K04153]
* HTR1F (112619548): 5-hydroxytryptamine receptor 1 [K04153]
* HTR1E (112623340): 5-hydroxytryptamine receptor 1 [K04153]
* HTR1B (112623371): 5-hydroxytryptamine receptor 1 [K04153]
* HTR1A (112626388): 5-hydroxytryptamine receptor 1 [K04153]
* HTR4 (112626315): 5-hydroxytryptamine receptor 4 isoform X1 [K04160]
* HTR6 (112606283): 5-hydroxytryptamine receptor 6 [K04162]
* EDNRA (112625061): endothelin-1 receptor isoform X1 [K04197]
* MC2R (112611601): adrenocorticotropic hormone receptor [K04200]
* NPY1R (112625416): neuropeptide Y receptor type 1 [K04204]
* SSTR1 (112628914): somatostatin receptor 1 [K04217]
* SSTR2 (112609336): somatostatin receptor 2 [K04218]
* SSTR5 (112614517): somatostatin receptor 5 [K04221]
* OXTR (112619593): oxytocin receptor [K04229]
* FSHR (112604872): follicle stimulating hormone receptor [K04247]
* LHCGR (112604819): lutropin-choriogonadotropic hormone receptor [K04248]
* TSHR (112628691): thyrotropin receptor [K04249]
* PTGER2 (112628904): prostaglandin E2 receptor EP2 subtype [K04259]
* PTGER3 (112617755): prostaglandin E2 receptor EP3 subtype isoform X1 [K04260]
* ADORA1 (112611223): adenosine receptor A1 [K04265]
* ADORA2A (112633739): adenosine receptor A2a [K04266]
* GHSR (112619058): growth hormone secretagogue receptor [K04284]
* FFAR2 (112613242): free fatty acid receptor 2 [K04328]
* PRKACG (112608183): cAMP-dependent protein kinase catalytic subunit gamma [K04345; EC 2.7.11.11]
* PRKACA (112612552): cAMP-dependent protein kinase catalytic subunit alpha isoform X1 [K04345; EC 2.7.11.11]
* PRKACB (112618864): cAMP-dependent protein kinase catalytic subunit beta isoform X1 [K04345; EC 2.7.11.11]
* RAPGEF4 (112636245): Rap guanine nucleotide exchange factor 4 [K04351]
* RAP1A (112626061): ras-related protein Rap-1A isoform X1 [K04353]
* BDNF (112607193): brain-derived neurotrophic factor isoform X1 [K04355]
* BRAF (112620354): serine/threonine-protein kinase B-raf [K04365; EC 2.7.11.1]
* RAF1 (112619721): RAF proto-oncogene serine/threonine-protein kinase isoform X1 [K04366; EC 2.7.11.1]
* MAP2K1 (112627624): dual specificity mitogen-activated protein kinase kinase 1 isoform X1 [K04368; EC 2.7.12.2]
* MAP2K2 (112612394): LOW QUALITY PROTEIN: dual specificity mitogen-activated protein kinase kinase 2 [K04369; EC 2.7.12.2]
* MAPK3 (112614214): mitogen-activated protein kinase 3 isoform X1 [K04371; EC 2.7.11.24]
* MAPK1 (112632792): mitogen-activated protein kinase 1 isoform X1 [K04371; EC 2.7.11.24]
* FOS (112628560): proto-oncogene c-Fos isoform X1 [K04379]
* RAC1 (112620191): ras-related C3 botulinum toxin substrate 1 isoform X1 [K04392]
* PAK1 (112606386): serine/threonine-protein kinase PAK 1 isoform X1 [K04409; EC 2.7.11.1]
* MAPK10 (112624632): mitogen-activated protein kinase 10 isoform X1 [K04440; EC 2.7.11.24]
* MAPK9 (112626308): mitogen-activated protein kinase 9 isoform X1 [K04440; EC 2.7.11.24]
* MAPK8 (112631631): mitogen-activated protein kinase 8 isoform X1 [K04440; EC 2.7.11.24]
* JUN (112619625): transcription factor AP-1 [K04448]
* AKT3 (112609286): RAC-gamma serine/threonine-protein kinase isoform X1 [K04456; EC 2.7.11.1]
* AKT2 (112612288): RAC-beta serine/threonine-protein kinase isoform X1 [K04456; EC 2.7.11.1]
* AKT1 (112629473): RAC-alpha serine/threonine-protein kinase isoform X1 [K04456; EC 2.7.11.1]
* CREBBP (112614062): CREB-binding protein isoform X1 [K04498; EC 2.3.1.48]
* EP300 (112632825): histone acetyltransferase p300 isoform X1 [K04498; EC 2.3.1.48]
* RHOC (112608311): rho-related GTP-binding protein RhoC isoform X1 [K04513]
* RHOA (112618614): transforming protein RhoA isoform X1 [K04513]
* 112622050: Ras homolog gene family, member A [K04513]
* ROCK1 (112611421): rho-associated protein kinase 1 [K04514; EC 2.7.11.39]
* CAMK2B (112621751): calcium/calmodulin-dependent protein kinase type II subunit beta isoform X1 [K04515; EC 2.7.11.17]
* CAMK2D (112624412): calcium/calmodulin-dependent protein kinase type II subunit delta isoform X1 [K04515; EC 2.7.11.17]
* CAMK2A (112625819): calcium/calmodulin-dependent protein kinase type II subunit alpha isoform X1 [K04515; EC 2.7.11.17]
* CAMK2G (112631191): calcium/calmodulin-dependent protein kinase type II subunit gamma isoform X1 [K04515; EC 2.7.11.17]
* CRHR1 (112609410): corticotropin-releasing factor receptor 1 isoform X1 [K04578]
* CRHR2 (112620033): corticotropin-releasing factor receptor 2 isoform X1 [K04579]
* GIPR (112613229): gastric inhibitory polypeptide receptor [K04580]
* GLP1R (112623273): glucagon-like peptide 1 receptor [K04581]
* ADCYAP1R1 (112620485): pituitary adenylate cyclase-activating polypeptide type I receptor [K04587]
* GABBR2 (112608468): gamma-aminobutyric acid type B receptor subunit 2 [K04615]
* GABBR1 (112622302): gamma-aminobutyric acid type B receptor subunit 1 isoform X1 [K04615]
* GNAI2 (112618989): guanine nucleotide-binding protein G(i) subunit alpha-2 isoform X1 [K04630]
* GNAI1 (112620903): guanine nucleotide-binding protein G(i) subunit alpha-1 isoform X1 [K04630]
* GNAI3 (112625820): guanine nucleotide-binding protein G(k) subunit alpha [K04630]
* GNAS (112632629): guanine nucleotide-binding protein G(s) subunit alpha isoforms XLas isoform X1 [K04632]
* 112632630: guanine nucleotide-binding protein G(s) subunit alpha [K04632]
* AMH (112612265): muellerian-inhibiting factor [K04665]
* NFKBIA (112628601): NF-kappa-B inhibitor alpha [K04734]
* RELA (112605794): transcription factor p65 isoform X1 [K04735]
* CACNA1C (112634000): voltage-dependent L-type calcium channel subunit alpha-1C isoform X1 [K04850]
* CACNA1D (112618467): voltage-dependent L-type calcium channel subunit alpha-1D isoform X1 [K04851]
* CACNA1F (112614995): voltage-dependent L-type calcium channel subunit alpha-1F [K04853]
* CACNA1S (112625837): voltage-dependent L-type calcium channel subunit alpha-1S [K04857]
* KCNK2 (112612170): potassium channel subfamily K member 2 isoform X1 [K04913]
* CNGA1 (112624946): cyclic nucleotide gated channel alpha 1 [K04948]
* CNGA2 (112615558): cyclic nucleotide gated channel alpha 2 [K04949]
* CNGA3 (112604936): cyclic nucleotide gated channel alpha 3 [K04950]
* CNGA4 (112606765): cyclic nucleotide gated channel alpha 4 [K04951]
* CNGB1 (112614236): cyclic nucleotide gated channel beta 1 [K04952]
* CNGB3 (112630245): cyclic nucleotide gated channel beta 3 [K04953]
* HCN4 (112627776): hyperpolarization activated cyclic nucleotide-gated potassium channel 4 [K04957]
* RYR2 (112634420): ryanodine receptor 2 [K04962]
* CFTR (112620581): cystic fibrosis transmembrane conductance regulator [K05031; EC 5.6.1.6]
* GRIA1 (112626327): glutamate receptor 1 [K05197]
* GRIA2 (112624741): glutamate receptor 2 [K05198]
* GRIA3 (112616360): glutamate receptor 3 [K05199]
* GRIA4 (112606767): glutamate receptor 4 [K05200]
* GRIN1 (112608539): glutamate receptor ionotropic, NMDA 1 [K05208]
* GRIN2A (112614685): glutamate receptor ionotropic, NMDA 2A isoform X1 [K05209]
* GRIN2B (112634692): glutamate receptor ionotropic, NMDA 2B [K05210]
* GRIN2C (112609260): glutamate receptor ionotropic, NMDA 2C [K05211]
* GRIN2D (112612853): glutamate receptor ionotropic, NMDA 2D [K05212]
* GRIN3A (112608620): glutamate receptor ionotropic, NMDA 3A [K05213]
* GRIN3B (112612290): glutamate receptor ionotropic, NMDA 3B [K05214]
* EDN3 (112633163): endothelin-3 isoform X1 [K05227]
* POMC (112605009): pro-opiomelanocortin [K05228]
* NPY (112621029): pro-neuropeptide Y [K05232]
* SST (112619010): somatostatin [K05237]
* OXT (112633422): oxytocin-neurophysin 1 [K05243]
* FSHB (112607251): follitropin subunit beta [K05250]
* TSHB (112607784): thyrotropin subunit beta [K05251]
* GHRL (112618233): appetite-regulating hormone isoform X1 [K05254]
* CRH (112630655): corticoliberin [K05256]
* GIP (112609025): gastric inhibitory polypeptide [K05258]
* GCG (112635793): glucagon isoform X1 [K05259]
* ADCYAP1 (112611453): LOW QUALITY PROTEIN: pituitary adenylate cyclase-activating polypeptide [K05262]
* VIP (112623152): VIP peptides isoform X1 [K05264]
* ABCC4 (112610911): ATP-binding cassette, subfamily C (CFTR/MRP), member 4 [K05673]
* AFDN (112622839): afadin isoform X1 [K05702]
* VAV2 (112608366): guanine nucleotide exchange factor VAV2 isoform X1 [K05730]
* VAV1 (112612520): proto-oncogene vav isoform X1 [K05730]
* VAV3 (112624809): guanine nucleotide exchange factor VAV3 isoform X1 [K05730]
* TIAM1 (112620958): T-lymphoma invasion and metastasis-inducing protein 1 isoform X1 [K05731]
* SLC9A1 (112635877): solute carrier family 9 (sodium/hydrogen exchanger), member 1 [K05742]
* DRD5 (112624598): D(1B) dopamine receptor [K05840]
* ATP2B3 (112615070): plasma membrane calcium-transporting ATPase 3 isoform X1 [K05850; EC 7.2.2.10]
* ATP2B2 (112619234): plasma membrane calcium-transporting ATPase 2 isoform X1 [K05850; EC 7.2.2.10]
* ATP2B4 (112621199): plasma membrane calcium-transporting ATPase 4 isoform X1 [K05850; EC 7.2.2.10]
* ATP2B1 (112634345): plasma membrane calcium-transporting ATPase 1 [K05850; EC 7.2.2.10]
* PLN (112622861): cardiac phospholamban [K05852]
* ATP2A3 (112609647): sarcoplasmic/endoplasmic reticulum calcium ATPase 3 isoform X1 [K05853; EC 7.2.2.10]
* ATP2A1 (112613732): sarcoplasmic/endoplasmic reticulum calcium ATPase 1 isoform X1 [K05853; EC 7.2.2.10]
* ATP2A2 (112633960): sarcoplasmic/endoplasmic reticulum calcium ATPase 2 isoform X1 [K05853; EC 7.2.2.10]
* PLCE1 (112631367): 1-phosphatidylinositol 4,5-bisphosphate phosphodiesterase epsilon-1 isoform X1 [K05860; EC 3.1.4.11]
* CAMK4 (112626099): calcium/calmodulin-dependent protein kinase type IV isoform X1 [K05869; EC 2.7.11.17]
* CREB1 (112636017): cyclic AMP-responsive element-binding protein 1 isoform X1 [K05870]
* PTCH1 (112608438): protein patched homolog 1 isoform X1 [K06225]
* GLI3 (112621227): transcriptional activator GLI3 isoform X1 [K06230]
* HHIP (112625314): hedgehog-interacting protein [K06231]
* 112604670: serine/threonine-protein phosphatase PP1-gamma catalytic subunit [K06269; EC 3.1.3.16]
* PPP1CA (112606994): serine/threonine-protein phosphatase PP1-alpha catalytic subunit isoform X1 [K06269; EC 3.1.3.16]
* PPP1CC (112634287): serine/threonine-protein phosphatase PP1-gamma catalytic subunit [K06269; EC 3.1.3.16]
* PPP1CB (112636950): serine/threonine-protein phosphatase PP1-beta catalytic subunit isoform X1 [K06269; EC 3.1.3.16]
* PPP1R12A (112633984): protein phosphatase 1 regulatory subunit 12A isoform X1 [K06270]
* LIPE (112612101): hormone-sensitive lipase [K07188; EC 3.1.1.79]
* PPARA (112633545): peroxisome proliferator-activated receptor alpha [K07294]
* RRAS (112612574): ras-related protein R-Ras isoform X1 [K07829]
* RRAS2 (112606963): ras-related protein R-Ras2 isoform X1 [K07830]
* RAP1B (112635460): ras-related protein Rap-1b isoform X1 [K07836]
* RAC2 (112633210): ras-related C3 botulinum toxin substrate 2 [K07860]
* RAC3 (112609500): ras-related C3 botulinum toxin substrate 3 isoform X1 [K07861]
* RAPGEF3 (112635556): Rap guanine nucleotide exchange factor 3 [K08014]
* ADCY1 (112620936): adenylate cyclase type 1 isoform X1 [K08041; EC 4.6.1.1]
* ADCY2 (112625956): adenylate cyclase type 2 [K08042; EC 4.6.1.1]
* ADCY3 (112604540): adenylate cyclase type 3 isoform X1 [K08043; EC 4.6.1.1]
* ADCY4 (112629482): adenylate cyclase type 4 [K08044; EC 4.6.1.1]
* ADCY5 (112618524): adenylate cyclase type 5 [K08045; EC 4.6.1.1]
* ADCY6 (112635149): adenylate cyclase type 6 [K08046; EC 4.6.1.1]
* ADCY7 (112613998): adenylate cyclase type 7 isoform X1 [K08047; EC 4.6.1.1]
* ADCY8 (112630332): adenylate cyclase type 8 isoform X1 [K08048; EC 4.6.1.1]
* ADCY9 (112614524): adenylate cyclase type 9 [K08049; EC 4.6.1.1]
* HCAR1 (112635090): hydroxycarboxylic acid receptor 1 [K08401]
* 112634497: hydroxycarboxylic acid receptor 2/3 [K08402]
* GPR119 (112616216): glucose-dependent insulinotropic receptor [K08424]
* 112613608: lutropin subunit beta [K08521]
* CGA (112622278): glycoprotein hormones alpha chain isoform X1 [K08522]
* CREB5 (112621312): cyclic AMP-responsive element-binding protein 5 isoform X1 [K09047]
* CREB3L1 (112607019): cyclic AMP-responsive element-binding protein 3-like protein 1 [K09048]
* CREB3 (112608313): cyclic AMP-responsive element-binding protein 3 [K09048]
* CREB3L3 (112613040): cyclic AMP-responsive element-binding protein 3-like protein 3 isoform X1 [K09048]
* CREB3L2 (112620604): cyclic AMP-responsive element-binding protein 3-like protein 2 [K09048]
* CREB3L4 (112636418): cyclic AMP-responsive element-binding protein 3-like protein 4 isoform X1 [K09048]
* SUCNR1 (112618633): succinate receptor 1 [K10042]
* ADCY10 (112629912): adenylate cyclase type 10 isoform X1 [K11265; EC 4.6.1.1]
* TNNI3 (112612647): troponin I, cardiac muscle [K12044]
* NPR1 (112632845): atrial natriuretic peptide receptor 1 isoform X1 [K12323; EC 4.6.1.2]
* NPPA (112617020): natriuretic peptides A isoform X1 [K12334]
* ARAP3 (112626943): arf-GAP with Rho-GAP domain, ANK repeat and PH domain-containing protein 3 [K12490]
* MYL9 (112632688): myosin regulatory light polypeptide 9 isoform X1 [K12755]
* PDE4A (112612090): cAMP-specific 3',5'-cyclic phosphodiesterase 4A isoform X1 [K13293; EC 3.1.4.53]
* PDE4C (112612549): cAMP-specific 3',5'-cyclic phosphodiesterase 4C isoform X1 [K13293; EC 3.1.4.53]
* PDE4D (112625801): cAMP-specific 3',5'-cyclic phosphodiesterase 4D isoform X1 [K13293; EC 3.1.4.53]
* PDE4B (112626238): cAMP-specific 3',5'-cyclic phosphodiesterase 4B isoform X1 [K13293; EC 3.1.4.53]
* PDE3B (112606069): cGMP-inhibited 3',5'-cyclic phosphodiesterase B isoform X1 [K13296; EC 3.1.4.17]
* FXYD1 (112612348): FXYD domain-containing ion transport regulator 1 [K13360]
* PPP1R1B (112610290): protein phosphatase 1 regulatory subunit 1B [K15494]
* ORAI1 (112634597): calcium release-activated calcium channel protein 1 isoform X1 [K16056]
* EDN1 (112623785): endothelin-1 [K16366]
* EDN2 (112604640): endothelin-2 isoform X1 [K16367]
* GLI1 (112634035): zinc finger protein GLI1 isoform X1 [K16797]
* ROCK2 (112604719): rho-associated protein kinase 2 isoform X1 [K17388; EC 2.7.11.39]
* SOX9 (112610026): transcription factor SOX-9 [K18435]
* PDE10A (112622487): cAMP and cAMP-inhibited cGMP 3',5'-cyclic phosphodiesterase 10A isoform X1 [K18438; EC 3.1.4.17, 3.1.4.35]
* PDE3A (112635362): cGMP-inhibited 3',5'-cyclic phosphodiesterase A [K19021; EC 3.1.4.17]
* POPDC1 (112623238): blood vessel epicardial substance [K21108]
* GPHA2 (112606925): glycoprotein hormone alpha-2 [K25483]
* GPHB5 (112629340): glycoprotein hormone beta-5 [K25484]
* POPDC2 (112619223): popeye domain-containing protein 2 [K26206]
* POPDC3 (112623163): popeye domain-containing protein 3 [K26207]
